XMP biosynthesis via de novo pathway in Amycolatopsis pithecellobii

Class: Purine metabolism. Proteins placed by automatic annotation (unreviewed entries).

Sub-pathway: XMP from IMP
Step 1 of 1: IMP dehydrogenase (EC 1.1.1.205). Genes: guaB (GKO32_20215, A0A6N7Z662)
  IMP + NAD(+) + H2O = XMP + NADH + H(+) [RHEA:11708]
